Hydrogen sulfide biosynthesis in Microbispora bryophytorum

Class: Sulfur metabolism. Proteins placed by automatic annotation (unreviewed entries).

Sub-pathway: sulfite from sulfate
Step 2 of 3: adenylyl-sulfate kinase (EC 2.7.1.25). Genes: cysC (GCM10011574_42680, A0A8H9H4R2)
  adenosine 5'-phosphosulfate + ATP = 3'-phosphoadenylyl sulfate + ADP + H(+) [RHEA:24152]
